Organism: Methanospirillum stamsii. Proteins placed by automatic annotation (unreviewed entries).

Sub-pathway: (S)-dihydroorotate from bicarbonate
Step 1 of 3: carbamoyl-phosphate synthase (glutamine-hydrolyzing) (EC 6.3.5.5); glutaminase (EC 3.5.1.2). Genes: carA (DLD82_02925, A0A2V2N6V3)
  hydrogencarbonate + L-glutamine + 2 ATP + H2O = carbamoyl phosphate + L-glutamate + 2 ADP + phosphate + 2 H(+) [RHEA:18633]
  L-glutamine + H2O = L-glutamate + NH4(+) [RHEA:15889]
Step 1 of 3: carbamoyl-phosphate synthase (glutamine-hydrolyzing) (EC 6.3.5.5); carbamoyl-phosphate synthase (ammonia) (EC 6.3.4.16). Genes: carB (DLD82_02930, A0A2V2NB28)
  hydrogencarbonate + L-glutamine + 2 ATP + H2O = carbamoyl phosphate + L-glutamate + 2 ADP + phosphate + 2 H(+) [RHEA:18633]
  hydrogencarbonate + NH4(+) + 2 ATP = carbamoyl phosphate + 2 ADP + phosphate + 2 H(+) [RHEA:18029]
Step 2 of 3: aspartate carbamoyltransferase (EC 2.1.3.2). Genes: pyrB (DLD82_07380, A0A2V2NI68)
  carbamoyl phosphate + L-aspartate = N-carbamoyl-L-aspartate + phosphate + H(+) [RHEA:20013]

Sub-pathway: orotate from (S)-dihydroorotate (NAD(+) route)
Step 1 of 1: dihydroorotate dehydrogenase (NAD(+)) (EC 1.3.1.14). Genes: DLD82_09115 (A0A2V2MZ38)
  (S)-dihydroorotate + NAD(+) = orotate + NADH + H(+) [RHEA:13513]

Sub-pathway: UMP from orotate
Step 1 of 2: orotate phosphoribosyltransferase (EC 2.4.2.10). Genes: pyrE (DLD82_05515, A0A2V2NFS5)
  orotidine 5'-phosphate + diphosphate = orotate + 5-phospho-alpha-D-ribose 1-diphosphate [RHEA:10380]
Step 2 of 2: orotidine-5'-phosphate decarboxylase (EC 4.1.1.23). Genes: pyrF (DLD82_13685, A0A2V2N0P4)
  orotidine 5'-phosphate + H(+) = UMP + CO2 [RHEA:11596]

Not placed at a step:
Member. Genes: pyrD (DLD82_10505, A0A2V2N457)
  (S)-dihydroorotate + A = orotate + AH2 [RHEA:18073]

Pathway: UMP biosynthesis via de novo pathway (pyrimidine metabolism) in Methanospirillum stamsii.
